Cell cycle - Caulobacter - Ensifer aridi
KEGG pathway eaw04112
Organism: Ensifer aridi (Prokaryotes > Bacteria > Alphaproteobacteria > Ensifer)
Projected from a reference pathway through KEGG orthologs, so not all of it need apply to this organism.
Only part of this genome's gene assignments is listed here.
Class: Cellular Processes > Cell growth and death

Cell cycle progression of Caulobacter crescentus is implemented by an elaborate transcriptional regulatory network. During the life cycle, Caulobacter divides asymmetrically producing two distinct cell types with specialized development programs. The sessile stalked cell immediately initiates a new round of division cycle, whereas the motile swarmer cell remains in the G1 phase for a defined interval before differentiating into the stalked cell and entering into the S phase. The division process is centered around three master regulator proteins, DnaA, GcrA, and CtrA. DnaA and GcrA together drive the synthesis of proteins needed to complete DNA replication. CtrA controls the transcription of a diverse group of genes, which are required for essential morphological, metabolic, and cell cycle events.

[Interactions and regulation (reference wiring, genes placed by orthology)]
cckA activates chpT by phosphorylation.
chpT inhibits cpdR1 by phosphorylation.
ACEP9W_08920 [divJ] activates ACEP9W_07450 [pleD] by phosphorylation.
The complex of clpP + clpX inhibits cpdR1.

[Genes]
lon (ACEP9W_07670): ATP-dependent Lon protease [K01338; EC 3.4.21.53]
clpP (ACEP9W_07680): ATP-dependent Clp protease, protease subunit [K01358; EC 3.4.21.92]
dnaA (ACEP9W_12175): chromosomal replication initiator protein [K02313]
ACEP9W_07450: PleD family two-component system response regulator [K02488; EC 2.7.7.65]
murG (ACEP9W_02440): UDP-N-acetylglucosamine--N-acetylmuramyl-(pentapeptide) pyrophosphoryl-undecaprenol N-acetylglucosamine transferase [K02563; EC 2.4.1.227]
ftsZ (ACEP9W_02475): cell division protein FtsZ [K03531]
ftsZ (ACEP9W_03135): cell division protein FtsZ [K03531]
clpX (ACEP9W_07675): ATP-dependent Clp protease ATP-binding subunit ClpX [K03544]
ftsW (ACEP9W_02435): (GenBank) putative lipid II flippase FtsW [K03588; EC 2.4.99.28]
ftsQ (ACEP9W_02465): cell division protein FtsQ [K03589]
ftsA (ACEP9W_02470): cell division protein FtsA [K03590]
ACEP9W_08920: sensor histidine kinase [K11357; EC 2.7.13.3]
rseP (ACEP9W_06340): regulator of sigma E protease [K11749; EC 3.4.24.-]
cckA (ACEP9W_04565): two-component system, cell cycle sensor histidine kinase and response regulator CckA [K13587; EC 2.7.13.3]
chpT (ACEP9W_17245): histidine phosphotransferase ChpT [K13588]
cpdR1 (ACEP9W_16725): two-component system, cell cycle response regulator CpdR [K13589]
